Photosynthesis > photophosphorylation > photosystem II > PS-II complex > oxygen-evolving center (OEC) extrinsic components
Cucumis sativus L., MapMan bin assignment (PLAZA 5.0)

Identifier: 1.1.1.2.2
Parent bin: Photosynthesis > photophosphorylation > photosystem II > PS-II complex
Child terms with annotated genes: Photosynthesis > photophosphorylation > photosystem II > PS-II complex > oxygen-evolving center (OEC) extrinsic components > component OEC33/PsbO (1); Photosynthesis > photophosphorylation > photosystem II > PS-II complex > oxygen-evolving center (OEC) extrinsic components > component OEC23/PsbP (1); Photosynthesis > photophosphorylation > photosystem II > PS-II complex > oxygen-evolving center (OEC) extrinsic components > component OEC16/PsbQ (1)

Photosynthesis > photophosphorylation > photosystem II > PS-II complex > oxygen-evolving center (OEC) extrinsic components > component OEC33/PsbO (1):
- CsaV3_6G042680

Photosynthesis > photophosphorylation > photosystem II > PS-II complex > oxygen-evolving center (OEC) extrinsic components > component OEC23/PsbP (1):
- CsaV3_4G007520

Photosynthesis > photophosphorylation > photosystem II > PS-II complex > oxygen-evolving center (OEC) extrinsic components > component OEC16/PsbQ (1):
CsaV3_1G011330
